OR5C1: predicted functional interactions
Reactome functional interaction network. Organism: Homo sapiens.

OR5C1 has a predicted functional interaction (classifier score) with OR52B2 (0.91).